Organism: Panacibacter ginsenosidivorans Gsoil1550, genome GCF_007971225.1 (Bacteroidota); 8 of 46 orthologous groups of one pathway present.

- Cas3, CRISPR-Cas type I system-associated endonuclease/helicase Cas3 (COG1203): FRZ67_RS19160 (WP_147192200.1, 770 aa)
- Cas2, CRISPR/Cas system-associated endoribonuclease Cas2 (COG1343): FRZ67_RS19175 (WP_147192203.1, 87 aa)
- Cas4, CRISPR/Cas system-associated exonuclease Cas4, RecB family (COG1468): FRZ67_RS19165 (WP_147192201.1, 167 aa)
- Cas1, CRISPR-Cas system-associated integrase Cas1 (COG1518): FRZ67_RS19170 (WP_147192202.1, 334 aa)
- Cas6, CRISPR/Cas system endoribonuclease Cas6, RAMP superfamily (COG1583): FRZ67_RS19140 (WP_147192196.1, 267 aa)
- Cas5, CRISPR/Cas system-associated protein Cas5, RAMP superfamily (COG1688): FRZ67_RS19155 (WP_147192199.1, 223 aa)
- Cas7, CRISPR-Cas system type I effector complex subunit Cas7,  RAMP superfamily (COG1857): FRZ67_RS19150 (WP_147192198.1, 362 aa)
- Cas8b2, CRISPR-Cas system type I-B effector complex large subunit Cas8b2 (COG5939): FRZ67_RS19145 (WP_147192197.1, 468 aa)
Not found in this genome: Csm5 (COG1332), Cmr4 (COG1336), Csm3 (COG1337), Cas10 (COG1353), Cmr1 (COG1367), Csm2 (COG1421), Csx1 (COG1517), Csm4 (COG1567), Cmr6 (COG1604), Cmr3 (COG1769), Cas3 (COG2254), Cmr5 (COG3337), Csa3 (COG3415), Cas9 (COG3513), Cas7 (COG3649), Csm6 (COG4006), Cas4 (COG4343), Cas6a (COG5551), Cas10d (COG5930), Cas12a (COG5931), Cas3f (COG5932), Cas5f (COG5933), Cas6e (COG5934), Cas6f (COG5935), Cas7f (COG5936), Cas8a4 (COG5937), Cas8b1 (COG5938), Cas8b3 (COG5940), Cas8c (COG5941), Cas8e (COG5942), Cas8f (COG5943), Cas8g1 (COG5944), Csb1gr7 (COG5945), Csb5gr5 (COG5946), Csc1gr5 (COG5947), Csc2gr7 (COG5948), Cse2gr11 (COG5949), Csx10gr5 (COG5950)

Pathway or system: CRISPR-Cas system.
